Organism: Saccharopolyspora hordei. Proteins placed by automatic annotation (unreviewed entries).

Other members. Genes: pafA (HNR68_002472, A0A853AGY8), pup (HNR68_002469, A0A853ALC1), prcB (HNR68_002470, A0A853ARC4), prcA (HNR68_002471, A0A853ARF4), HNR68_003500 (A0A853AS99)

Pathway: proteasomal Pup-dependent pathway (protein degradation) in Saccharopolyspora hordei.
